bivalirudin pharmacodynamics pathway
Chlorocebus sabaeus, Rat Genome Database Pathway Ontology annotations

The pathway of bivalirudin-target interaction and of the biochemical or physiological responses to drug. The drug is a bivalent direct thrombin inhibitor. Genetic variations can cause differences in the response of the organism to the drug.

Identifier: PW:0002149
Parent terms: is a bivalirudin drug pathway
Evidence codes: ISO sequence orthology

Genes annotated directly: ISO from SMPDB (19):
F13A1 COL1A1 GGCX F11 FGG F8 PLAT F13B VKORC1 F5 FGB PLG F12 FGA F3 F10 F7 KLKB1 F9
